One subsystem of Gut microbiome atlas model msp_1232, a genome-scale metabolic model of unclassified RF39 Mollicutes (metagenomic species pangenome msp_1232): 5 reactions.
The model file names no subsystems; reactions are grouped by the subsystem or pathway that their identifiers have in BiGG, VMH, KEGG or MetaCyc, so a group may be only a fragment of its pathway.

reaction | equation | compartment | EC | gene rule | PMID
UDPglucose 4-epimerase | UDP-glucose <-> UDP-galactose | cytosol | 5.1.3.2 | - | -
alpha-D-Glucoside glucohydrolase | H2O + Sucrose -> D-Glucose + D-Fructose | cytosol | 3.2.1.20, 3.2.1.26, 3.2.1.48 | - | -
ATP:D-galactose 1-phosphotransferase | ATP + Galactose -> ADP + D-Galactose 1-phosphate | cytosol | 2.7.1.6 | - | -
Protein-N(pai)-phosphohistidine:N-Acetyl-D-galactosamine | H+ + N-Acetyl-D-chondrosamine + Protein N-pros-phosphohistidine -> N-Acetyl-D-galactosamine 6-phosphate + Protein histidine | cytosol | 2.7.1.69 | - | -
Protein-N(pai)-phosphohistidine:D-Galactosamine | H+ + D-Chondrosamine + Protein N-pros-phosphohistidine -> D-Galactosamine 6-phosphate + Protein histidine | cytosol | 2.7.1.69 | - | -

Subsystem: Galactose metabolism